IMP biosynthesis via de novo pathway in Janthinobacterium agaricidamnosum

Class: Purine metabolism. Proteins placed by automatic annotation (unreviewed entries).

Sub-pathway: IMP from 5-formamido-1-(5-phospho-D-ribosyl)imidazole-4-carboxamide
Step 1 of 1: IMP cyclohydrolase (EC 3.5.4.10); phosphoribosylaminoimidazolecarboxamide formyltransferase (EC 2.1.2.3). Genes: purH (D9M09_01870, A0A3G2E310)
  IMP + H2O = 5-formamido-1-(5-phospho-D-ribosyl)imidazole-4-carboxamide [RHEA:18445]
  (6R)-10-formyltetrahydrofolate + 5-amino-1-(5-phospho-beta-D-ribosyl)imidazole-4-carboxamide = 5-formamido-1-(5-phospho-D-ribosyl)imidazole-4-carboxamide + (6S)-5,6,7,8-tetrahydrofolate [RHEA:22192]

Sub-pathway: N(1)-(5-phospho-D-ribosyl)glycinamide from 5-phospho-alpha-D-ribose 1-diphosphate
Step 1 of 2: amidophosphoribosyltransferase (EC 2.4.2.14). Genes: purF (D9M09_19440, A0A3G2ECZ2)
  5-phospho-beta-D-ribosylamine + L-glutamate + diphosphate = 5-phospho-alpha-D-ribose 1-diphosphate + L-glutamine + H2O [RHEA:14905]
Step 2 of 2: phosphoribosylamine--glycine ligase (EC 6.3.4.13). Genes: purD (D9M09_21710, A0A3G2EDS9)
  5-phospho-beta-D-ribosylamine + glycine + ATP = N(1)-(5-phospho-beta-D-ribosyl)glycinamide + ADP + phosphate + H(+) [RHEA:17453]

Sub-pathway: N(2)-formyl-N(1)-(5-phospho-D-ribosyl)glycinamide from N(1)-(5-phospho-D-ribosyl)glycinamide (10-formyl THF route)
Step 1 of 1: phosphoribosylglycinamide formyltransferase 1 (EC 2.1.2.2). Genes: purN (D9M09_21070, A0A3G2ECN2)
  N(1)-(5-phospho-beta-D-ribosyl)glycinamide + (6R)-10-formyltetrahydrofolate = N(2)-formyl-N(1)-(5-phospho-beta-D-ribosyl)glycinamide + (6S)-5,6,7,8-tetrahydrofolate + H(+) [RHEA:15053]

Sub-pathway: N(2)-formyl-N(1)-(5-phospho-D-ribosyl)glycinamide from N(1)-(5-phospho-D-ribosyl)glycinamide (formate route)
Step 1 of 1: phosphoribosylglycinamide formyltransferase 2 (EC 6.3.1.21). Genes: purT (D9M09_11975, A0A3G2E8M3)
  N(1)-(5-phospho-beta-D-ribosyl)glycinamide + formate + ATP = N(2)-formyl-N(1)-(5-phospho-beta-D-ribosyl)glycinamide + ADP + phosphate + H(+) [RHEA:24829]

Sub-pathway: 5-amino-1-(5-phospho-D-ribosyl)imidazole from N(2)-formyl-N(1)-(5-phospho-D-ribosyl)glycinamide
Step 1 of 2: phosphoribosylformylglycinamidine synthase (EC 6.3.5.3). Genes: purL (D9M09_11785, A0A3G2E825)
  N(2)-formyl-N(1)-(5-phospho-beta-D-ribosyl)glycinamide + L-glutamine + ATP + H2O = 2-formamido-N(1)-(5-O-phospho-beta-D-ribosyl)acetamidine + L-glutamate + ADP + phosphate + H(+) [RHEA:17129]
Step 2 of 2: phosphoribosylformylglycinamidine cyclo-ligase (EC 6.3.3.1). Genes: purM (D9M09_24020, A0A3G2EE35)
  2-formamido-N(1)-(5-O-phospho-beta-D-ribosyl)acetamidine + ATP = 5-amino-1-(5-phospho-beta-D-ribosyl)imidazole + ADP + phosphate + H(+) [RHEA:23032]

Sub-pathway: 5-amino-1-(5-phospho-D-ribosyl)imidazole-4-carboxylate from 5-amino-1-(5-phospho-D-ribosyl)imidazole (N5-CAIR route)
Step 1 of 2: 5-(carboxyamino)imidazole ribonucleotide synthase (EC 6.3.4.18). Genes: purK (D9M09_23855, A0A3G2EF61)
  5-amino-1-(5-phospho-beta-D-ribosyl)imidazole + hydrogencarbonate + ATP = 5-carboxyamino-1-(5-phospho-D-ribosyl)imidazole + ADP + phosphate + 2 H(+) [RHEA:19317]
Step 2 of 2: 5-(carboxyamino)imidazole ribonucleotide mutase (EC 5.4.99.18). Genes: purE (D9M09_23860, A0A3G2EET6)
  5-carboxyamino-1-(5-phospho-D-ribosyl)imidazole + H(+) = 5-amino-1-(5-phospho-D-ribosyl)imidazole-4-carboxylate [RHEA:13193]

Sub-pathway: 5-amino-1-(5-phospho-D-ribosyl)imidazole-4-carboxamide from 5-amino-1-(5-phospho-D-ribosyl)imidazole-4-carboxylate
Step 1 of 2: phosphoribosylaminoimidazolesuccinocarboxamide synthase (EC 6.3.2.6). Genes: purC (D9M09_23865, A0A3G2EET1)
  5-amino-1-(5-phospho-D-ribosyl)imidazole-4-carboxylate + L-aspartate + ATP = (2S)-2-[5-amino-1-(5-phospho-beta-D-ribosyl)imidazole-4-carboxamido]succinate + ADP + phosphate + 2 H(+) [RHEA:22628]
Step 2 of 2: adenylosuccinate lyase (EC 4.3.2.2). Genes: D9M09_24945 (A0A3G2EFQ5)
  (2S)-2-[5-amino-1-(5-phospho-beta-D-ribosyl)imidazole-4-carboxamido]succinate = 5-amino-1-(5-phospho-beta-D-ribosyl)imidazole-4-carboxamide + fumarate [RHEA:23920]
  N(6)-(1,2-dicarboxyethyl)-AMP = fumarate + AMP [RHEA:16853]

Sub-pathway: formate from 10-formyl-5,6,7,8-tetrahydrofolate
Step 1 of 1: formyltetrahydrofolate deformylase (EC 3.5.1.10). Genes: purU (D9M09_07300, A0A3G2E7X7)
  (6R)-10-formyltetrahydrofolate + H2O = (6S)-5,6,7,8-tetrahydrofolate + formate + H(+) [RHEA:19833]
